Organism: Polaribacter pectinis. Proteins placed by automatic annotation (unreviewed entries).

Sub-pathway: L-valine from pyruvate
Step 1 of 4: acetolactate synthase (EC 2.2.1.6). Genes: ilvB (H9W90_13930, A0A7G9L9H4), ilvN (H9W90_13935, A0A7G9L9H5)
  2 pyruvate + H(+) = (2S)-2-acetolactate + CO2 [RHEA:25249]
Step 2 of 4: ketol-acid reductoisomerase (NADP(+)) (EC 1.1.1.86); ketol-acid reductoisomerase [NAD(P)(+)] (EC 1.1.1.383). Genes: ilvC (H9W90_13940, A0A7G9L9H6)
  (2R)-2,3-dihydroxy-3-methylbutanoate + NADP(+) = (2S)-2-acetolactate + NADPH + H(+) [RHEA:22068]
  (2R,3R)-2,3-dihydroxy-3-methylpentanoate + NADP(+) = (S)-2-ethyl-2-hydroxy-3-oxobutanoate + NADPH + H(+) [RHEA:13493]
Step 3 of 4: dihydroxy-acid dehydratase (EC 4.2.1.9). Genes: ilvD (H9W90_13925, A0A7G9L9H3)
  (2R,3R)-2,3-dihydroxy-3-methylpentanoate = (S)-3-methyl-2-oxopentanoate + H2O [RHEA:27694]
  (2R)-2,3-dihydroxy-3-methylbutanoate = 3-methyl-2-oxobutanoate + H2O [RHEA:24809]
Step 4 of 4: branched-chain-amino-acid transaminase (EC 2.6.1.42). Genes: H9W90_00400 (A0A7G9LAG9)
  L-leucine + 2-oxoglutarate = 4-methyl-2-oxopentanoate + L-glutamate [RHEA:18321]
  L-valine + 2-oxoglutarate = 3-methyl-2-oxobutanoate + L-glutamate [RHEA:24813]
  L-isoleucine + 2-oxoglutarate = (S)-3-methyl-2-oxopentanoate + L-glutamate [RHEA:24801]

Pathway: L-valine biosynthesis (amino-acid biosynthesis) in Polaribacter pectinis.
